One subsystem of EMBL GEMs Caryophanon tenue DSM 14152, a genome-scale metabolic model of Caryophanon tenue DSM 14152: 20 reactions and 24 genes.
The model file names no subsystems; reactions are grouped by the subsystem or pathway that their identifiers have in BiGG, VMH, KEGG or MetaCyc, so a group may be only a fragment of its pathway.

1. 3-deoxy-D-arabino-heptulosonate 7-phosphate synthetase, EC 2.5.1.54
   D-Erythrose 4-phosphate + H2O + Phosphoenolpyruvate => 2-Dehydro-3-deoxy-D-arabino-heptonate 7-phosphate + Phosphate  (cytosol)
   Genes: WP_066542106.1

2. 3-dehydroquinate synthase, EC 4.2.3.4
   2-Dehydro-3-deoxy-D-arabino-heptonate 7-phosphate => 3-Dehydroquinate + Phosphate  (cytosol)
   Genes: WP_066548667.1

3. 3-dehydroquinate dehydratase, irreversible, EC 4.2.1.10
   3-Dehydroquinate => 3-Dehydroshikimate + H2O  (cytosol)
   Genes: WP_066542403.1

4. Shikimate dehydrogenase, EC 1.1.1.282
   3-Dehydroshikimate + H+ + Nicotinamide adenine dinucleotide phosphate - reduced <=> Nicotinamide adenine dinucleotide phosphate + Shikimate  (cytosol)
   Genes: WP_066542296.1

5. Shikimate kinase, EC 2.7.1.71
   ATP + Shikimate => ADP + H+ + Shikimate 5-phosphate  (cytosol)
   Genes: WP_066542395.1

6. 3-phosphoshikimate 1-carboxyvinyltransferase, EC 2.5.1.19
   Phosphoenolpyruvate + Shikimate 5-phosphate <=> 5-O-(1-Carboxyvinyl)-3-phosphoshikimate + Phosphate  (cytosol)
   Genes: WP_066548676.1

7. Chorismate synthase, EC 4.2.3.5
   5-O-(1-Carboxyvinyl)-3-phosphoshikimate => Chorismate + Phosphate  (cytosol)
   Genes: WP_066548664.1

8. Anthranilate synthase, EC 4.1.3.27
   Chorismate + L-Glutamine => Anthranilate + L-Glutamate + H+ + Pyruvate  (cytosol)
   Genes: WP_066547173.1 or (WP_066542328.1 and WP_066542329.1)

9. Anthranilate phosphoribosyltransferase, EC 2.4.2.18
   Anthranilate + 5-Phospho-alpha-D-ribose 1-diphosphate => Diphosphate + N-(5-Phospho-D-ribosyl)anthranilate  (cytosol)
   Genes: WP_066547173.1

10. Phosphoribosylanthranilate isomerase (irreversible), EC 5.3.1.24
   N-(5-Phospho-D-ribosyl)anthranilate => 1-(2-Carboxyphenylamino)-1-deoxy-D-ribulose 5-phosphate  (cytosol)
   Genes: WP_066547177.1

11. Indole-3-glycerol-phosphate synthase, EC 4.1.1.48
   1-(2-Carboxyphenylamino)-1-deoxy-D-ribulose 5-phosphate + H+ => C'-(3-Indolyl)-glycerol 3-phosphate + CO2 + H2O  (cytosol)
   Genes: WP_066547174.1

12. Tryptophan synthase (indoleglycerol phosphate), EC 4.2.1.20
   C'-(3-Indolyl)-glycerol 3-phosphate + L-Serine => Glyceraldehyde 3-phosphate + H2O + L-Tryptophan  (cytosol)
   Genes: WP_066547179.1 and WP_066547182.1

13. Tryptophanase (L-tryptophan), EC 4.1.99.1
   H2O + L-Tryptophan <=> Indole + Ammonium + Pyruvate  (cytosol)
   Genes: WP_066548810.1

14. Tryptophan synthase (indole), EC 4.2.1.20
   Indole + L-Serine => H2O + L-Tryptophan  (cytosol)
   Genes: WP_066547179.1

15. Tryptophan synthase (indoleglycerol phosphate), EC 4.2.1.20
   C'-(3-Indolyl)-glycerol 3-phosphate => Glyceraldehyde 3-phosphate + Indole  (cytosol)
   Genes: WP_066547182.1

16. Phenylalanine transaminase, EC 2.6.1.9
   2-Oxoglutarate + L-Phenylalanine <=> L-Glutamate + Phenylpyruvate  (cytosol)
   Genes: WP_066542606.1 or WP_066543787.1 or WP_066545830.1 or WP_066547741.1 or WP_066548671.1

17. Tyrosine transaminase, EC 2.6.1.1, 2.6.1.5, 2.6.1.57
   2-Oxoglutarate + L-Tyrosine <=> 3-(4-Hydroxyphenyl)pyruvate + L-Glutamate  (cytosol)
   Genes: WP_066542606.1 or WP_066543787.1 or WP_066545830.1 or WP_066547741.1 or WP_066548671.1

18. Chorismate mutase, EC 5.4.99.5
   Chorismate => Prephenate  (cytosol)
   Genes: WP_066542106.1 or WP_066542244.1 or WP_066548669.1

19. Prephenate dehydrogenase, EC 1.3.1.12
   Nicotinamide adenine dinucleotide + Prephenate => 3-(4-Hydroxyphenyl)pyruvate + CO2 + Nicotinamide adenine dinucleotide - reduced  (cytosol)
   Genes: WP_066548674.1

20. Prephenate dehydratase, EC 4.2.1.91
   H+ + Prephenate => CO2 + H2O + Phenylpyruvate  (cytosol)
   Genes: WP_066542245.1

Genes: WP_066547173.1, WP_066542328.1, WP_066542329.1, WP_066542106.1, WP_066542244.1, WP_066548669.1, WP_066548664.1, WP_066548667.1, WP_066542403.1, WP_066547174.1, WP_066542606.1, WP_066543787.1, WP_066545830.1, WP_066547741.1, WP_066548671.1, WP_066548674.1, WP_066542245.1, WP_066547177.1, WP_066548676.1, WP_066542296.1, WP_066542395.1, WP_066548810.1, WP_066547179.1, WP_066547182.1

Subsystem: Tyrosine, Tryptophan, and Phenylalanine Metabolism